RNA processing > RNA modification > mRNA methylation
Amborella trichopoda, MapMan bin assignment (PLAZA 5.0)

Identifier: 16.5.8
Parent bin: RNA processing > RNA modification
Child terms with annotated genes: RNA processing > RNA modification > mRNA methylation > adenosine N6-methylation (5); RNA processing > RNA modification > mRNA methylation > N6-methyladenosine methylation reading (5); RNA processing > RNA modification > mRNA methylation > N6-methyladenosine demethylation (4); RNA processing > RNA modification > mRNA methylation > N6-methylated AMP degradation (1)

RNA processing > RNA modification > mRNA methylation > adenosine N6-methylation (5):
- ATR0605G041
- ATR0618G373
- ATR0665G194
- ATR0810G200
- ATR1152G109

RNA processing > RNA modification > mRNA methylation > N6-methyladenosine methylation reading (5):
- ATR1136G121
- ATR0697G168
- ATR1091G091
- ATR0737G129
- ATR0626G024

RNA processing > RNA modification > mRNA methylation > N6-methyladenosine demethylation (4):
ATR0315G095 ATR1101G099 ATR0626G147 ATR0584G100

RNA processing > RNA modification > mRNA methylation > N6-methylated AMP degradation (1):
ATR0752G010
